Organism: Lactuca sativa
Source: MapMan bin assignment (PLAZA 5.0)

Genes assigned to this bin (1):
- Lsat_1_v5_gn_5_41441

MapMan bin: Multi-process regulation > phosphatidylinositol and inositol phosphate system > biosynthesis > myo-inositol-1-phosphate synthase (MIPS)
Identifier: 27.5.1.3
Parent bin: Multi-process regulation > phosphatidylinositol and inositol phosphate system > biosynthesis
